A KEGG organism pathway
Organism: Paraburkholderia bonniea (Prokaryotes > Bacteria > Betaproteobacteria > Paraburkholderia)
Genes are placed on KEGG's reference pathway by orthology. The organism may not use every step.

Reactions:
* 5-Fluoromuconolactone => 2-Maleylacetate. 5-Fluoromuconolactone + H2O <=> 2-Maleylacetate + Hydrofluoric acid (R08120, EC 3.1.1.45). Catalysed by carboxymethylenebutenolidase: QS306_01880.
* 4-Fluoromuconolactone => 2-Maleylacetate. 4-Fluoromuconolactone + H2O <=> 2-Maleylacetate + Hydrofluoric acid (R08121, EC 3.1.1.45). Catalysed by carboxymethylenebutenolidase: QS306_01880.

Name of this pathway: Fluorobenzoate degradation - Paraburkholderia bonniea
KEGG pathway pbon00364
Class: Metabolism > Xenobiotics biodegradation and metabolism
